Organism: Clostridium pasteurianum DSM 525 = ATCC 6013. Proteins placed by automatic annotation (unreviewed entries).

Sub-pathway: chorismate from D-erythrose 4-phosphate and phosphoenolpyruvate
Step 2 of 7: 3-dehydroquinate synthase (EC 4.2.3.4). Genes: aroB (CLPA_c38310, A0A0H3J8R0)
  7-phospho-2-dehydro-3-deoxy-D-arabino-heptonate = 3-dehydroquinate + phosphate [RHEA:21968]
Step 3 of 7: 3-dehydroquinate dehydratase (EC 4.2.1.10). Genes: aroQ (CLPA_c38250, A0A0H3JAU9)
  3-dehydroquinate = 3-dehydroshikimate + H2O [RHEA:21096]
Step 4 of 7: shikimate dehydrogenase (NADP(+)) (EC 1.1.1.25). Genes: aroE (CLPA_c38270, A0A0H3JBK0)
  shikimate + NADP(+) = 3-dehydroshikimate + NADPH + H(+) [RHEA:17737]
Step 5 of 7: shikimate kinase (EC 2.7.1.71). Genes: aroK (CLPA_c38260, A0A0H3J8Q6)
  shikimate + ATP = 3-phosphoshikimate + ADP + H(+) [RHEA:13121]
Step 6 of 7: 3-phosphoshikimate 1-carboxyvinyltransferase (EC 2.5.1.19). Genes: aroA (CLPA_c38300, A0A0H3JAV0)
  3-phosphoshikimate + phosphoenolpyruvate = 5-O-(1-carboxyvinyl)-3-phosphoshikimate + phosphate [RHEA:21256]
Step 7 of 7: chorismate synthase (EC 4.2.3.5). Genes: aroC (CLPA_c38290, A0A0H3J9A1)
  5-O-(1-carboxyvinyl)-3-phosphoshikimate = chorismate + phosphate [RHEA:21020]

Pathway: chorismate biosynthesis (metabolic intermediate biosynthesis) in Clostridium pasteurianum DSM 525 = ATCC 6013.
